Lipoic acid metabolism in Cryptococcus neoformans
Subsystem of Cryptococcus neoformans var. grubii H99 (sysyboom/iCNG99), a genome-scale metabolic model of Cryptococcus neoformans. It holds 7 reactions and 2 genes.

1. ATP:lipoate adenylyltransferase, EC 6.3.1.20
   ATP + (R)-Lipoate => Lipoyl-AMP + Diphosphate  (mitochondria)
   Genes: CNAG_03660
   Note: homology;annotation

2. [lipoyl-carrier protein E2]-L-lysine:octanoate ligase (AMP-forming), EC 6.3.1.20
   Octanoic acid + Lipoyl-carrier protein E2 + ATP => H+ + Diphosphate + AMP + [Lipoyl-carrier protein E2]-N6-octanoyl-L-lysine  (mitochondria)
   Genes: CNAG_03660
   Note: homology;annotation

3. octanoyl-CoA:lipoyl-carrier-protein-E2 N-octanoyltransferase, EC 2.3.1.-
   Octanoyl-CoA + Lipoyl-carrier protein E2 => CoA + [Lipoyl-carrier protein E2]-N6-octanoyl-L-lysine  (mitochondria)
   Genes: CNAG_03660

4. [glycine cleavage system H]-L-lysine:(R)-lipoate ligase (AMP-forming), EC 6.3.1.20
   Glycine cleavage system H + ATP + (R)-Lipoate => Lipoylprotein + H+ + Diphosphate + AMP  (mitochondria)
   Genes: CNAG_03660
   Note: homology;annotation

5. R12434_m
   Dihydrolipoate + ATP => Diphosphate + Dihydrolipoyl-AMP  (mitochondria)
   Genes: CNAG_03660
   Note: homology;annotation

6. [lipoyl-carrier protein E2]-L-lysine:(R)-lipoate ligase (AMP-forming), EC 6.3.1.20
   Lipoyl-carrier protein E2 + ATP + (R)-Lipoate => H+ + Enzyme N6-(lipoyl)lysine + Diphosphate + AMP  (mitochondria)
   Genes: CNAG_03660
   Note: homology;annotation

7. Glutaryl-CoA:dihydrolipoamide S-succinyltransferase, EC 2.3.1.61
   CoA + [Dihydrolipoyllysine-residue succinyltransferase] S-glutaryldihydrolipoyllysine => H+ + Glutaryl-CoA + Enzyme N6-(dihydrolipoyl)lysine  (mitochondria)
   Genes: CNAG_03596
   Note: homology;annotation

Genes: CNAG_03660, CNAG_03596